EMBL GEMs Dokdonella immobilis CGMCC 1 7659: Nucleotides
Organism: Dokdonella immobilis CGMCC 1 7659
3 reactions and 2 genes.
The model file names no subsystems; reactions are grouped by the subsystem or pathway that their identifiers have in BiGG, VMH, KEGG or MetaCyc, so a group may be only a fragment of its pathway.

reaction | equation | compartment | EC | gene rule | PMID
ADKd: Adenylate kinase (d form) | DAMP + DATP <-> 2 DADP | cytosol | - | WP_092405228.1 | -
CYTK2_1: Adenylate kinase | CTP + DCMP <-> CDP + DCDP | cytosol | - | - | -
SADT: Sulfate adenylyltransferase | ATP + H+ + Sulfate -> Adenosine 5'-phosphosulfate + Diphosphate | cytosol | 2.7.7.4 | WP_092405910.1 | -

Genes: WP_092405228.1, WP_092405910.1